VPS53: predicted functional interactions
Reactome functional interaction network. Organism: Homo sapiens.

VPS53 has a predicted functional interaction (classifier score) with ARFGAP2 (0.89), CCDC93 (0.94), EIPR1 (0.91), EXOC1 (0.95), EXOC6 (0.89), RAB11A (0.89), RAB1A (0.89), RAB1B (0.90), RAB41 (0.89), RAB6B (0.93), SEC31A (0.91), VPS29 (0.90), VPS39 (0.90), VPS50 (0.93).